MapMan bin: Cell wall organisation > pectin > rhamnogalacturonan I > biosynthesis > beta-1,4-galactosyltransferase
Species: Panicum hallii
Database: MapMan bin assignment (PLAZA 5.0)
Identifier: 21.3.2.1.3
Parent bin: Cell wall organisation > pectin > rhamnogalacturonan I > biosynthesis

Genes assigned to this bin (3):
- Pahal.1G369700
- Pahal.4G078600
- Pahal.4G241900
